(S)-allantoin degradation in Antrihabitans stalactiti

Class: Nitrogen metabolism. Proteins placed by automatic annotation (unreviewed entries).

Sub-pathway: (S)-ureidoglycolate from allantoate (aminidohydrolase route)
Step 1 of 1: allantoicase (EC 3.5.3.4). Genes: alc (FGL95_08095, A0A848K855)
  allantoate + H2O = (S)-ureidoglycolate + urea [RHEA:11016]
